Organism: Crateriforma conspicua. Proteins placed by automatic annotation (unreviewed entries).

Sub-pathway: glycine from L-serine
Step 1 of 1: glycine hydroxymethyltransferase (EC 2.1.2.1). Genes: glyA (Pan14r_51310, A0A5C5XRQ9)
  (6R)-5,10-methylene-5,6,7,8-tetrahydrofolate + glycine + H2O = (6S)-5,6,7,8-tetrahydrofolate + L-serine [RHEA:15481]

Pathway: glycine biosynthesis (amino-acid biosynthesis) in Crateriforma conspicua.
